EMBL GEMs Acetobacter senegalensis 108B: Nucleotide Salvage Pathway
Organism: Acetobacter senegalensis 108B
67 reactions and 43 genes.
The model file names no subsystems; reactions are grouped by the subsystem or pathway that their identifiers have in BiGG, VMH, KEGG or MetaCyc, so a group may be only a fragment of its pathway.

reaction | equation | compartment | EC | gene rule | PMID
Adenosine deaminase | Adenosine + H+ + H2O => Inosine + Ammonium | cytosol | 3.5.4.4 | ASN_RS11480 or WP_058989379.1 | -
Inosine hydrolase | H2O + Inosine => Hypoxanthine + D-Ribose | cytosol | 3.2.2.8 | ASN_RS15720 or WP_058989146.1 | -
Hypoxanthine dehydrogenase | H2O + Hypoxanthine + NAD+ => H+ + NADH + Xanthine | cytosol | 1.17.1.4 | WP_025829252.1 or ASN_RS00220 or ASN_RS10420 or ASN_RS10425 or (xdhB and xdhA) | -
Xanthine dehydrogenase | H2O + NAD+ + Xanthine => H+ + NADH + Urate | cytosol | 1.17.1.4 | WP_025829252.1 or ASN_RS00220 or ASN_RS10420 or ASN_RS10425 or (xdhB and xdhA) | -
Xanthine phosphoribosyltransferase | 5-Phospho-alpha-D-ribose 1-diphosphate + Xanthine => Diphosphate + Xanthosine 5'-phosphate | cytosol | 2.4.2.8 | gpt | -
Hypoxanthine phosphoribosyltransferase (Hypoxanthine) | Hypoxanthine + 5-Phospho-alpha-D-ribose 1-diphosphate => IMP + Diphosphate | cytosol | 2.4.2.8 | gpt | -
Adenylate kinase | AMP + ATP <=> 2 ADP | cytosol | 2.7.4.3 | ASN_RS00620 | -
Adentylate kinase (GTP) | AMP + GTP <=> ADP + GDP | cytosol | 2.7.4.4 | ASN_RS00620 | -
Adenylate cyclase | ATP => CAMP + Diphosphate | cytosol | 4.6.1.1 | - | -
3',5'-cyclic-nucleotide phosphodiesterase | CAMP + H2O => AMP + H+ | cytosol | 3.1.4.53 | ASN_RS12360 | -
Adenosine kinase | Adenosine + ATP => ADP + AMP + H+ | cytosol | 2.7.1.74 | ASN_RS06335 or ASN_RS00620 | -
ADPribose diphosphatase | ADPribose + H2O => AMP + 2 H+ + Alpha-D-Ribose 5-phosphate | cytosol | 3.6.1.13 | mutT or ASN_RS07095 or ASN_RS13315 or ASN_RS15860 | -
AMP nucleosidase | AMP + H2O => Adenine + Alpha-D-Ribose 5-phosphate | cytosol | 3.2.2.4 | ASN_RS12595 | -
Adenine deaminase | Adenine + H+ + H2O => Hypoxanthine + Ammonium | cytosol | 3.5.4.2 | ade or WP_058989379.1 | -
Adenine phosphoribosyltransferase | Adenine + 5-Phospho-alpha-D-ribose 1-diphosphate => AMP + Diphosphate | cytosol | 2.4.2.8 | ASN_RS06565 | -
ATP amine hydrolysis (spontaneous) | ATP + H+ + H2O => ITP + Ammonium | cytosol | 3.5.4.18 | none (spontaneous) | -
Adentylate kinase (ITP) | AMP + ITP <=> ADP + IDP | cytosol | - | ASN_RS00620 | -
Nucleoside triphosphate pyrophosphorylase (itp) | H2O + ITP => H+ + IMP + Diphosphate | cytosol | 3.6.1.8 | rdgB | -
Cytosine deaminase | Cytosine + H+ + H2O => Ammonium + Uracil | cytosol | 3.5.4.1 | ASN_RS08125 | -
Pyrimidine oxygenase | H+ + NADH + O2 + Uracil => NAD+ + Ureidoacrylate peracid | cytosol | - | ASN_RS12455 and ASN_RS15005 | -
Peroxyureidoacrylate hydrolase | H2O + Ureidoacrylate peracid => Carbamate + H+ + Peroxyaminoacrylate | cytosol | 3.5.1.110 | WP_099048356.1 | -
Carbamate deaminase | Carbamate + 2 H+ => CO2 + Ammonium | cytosol | 4.2.1.104 | none (spontaneous) | -
Peroxyaminoacrylate reductase | NADH + Peroxyaminoacrylate => 3-Aminoacrylate + H2O + NAD+ | cytosol | - | ASN_RS10415 | -
3-aminoacrylate hydrolase | 3-Aminoacrylate + H+ + H2O => Malonate semialdehyde + Ammonium | cytosol | 3.5.1.- | - | -
Uracil phosphoribosyltransferase | 5-Phospho-alpha-D-ribose 1-diphosphate + Uracil => Diphosphate + UMP | cytosol | 2.4.2.9 | upp | -
UMP kinase | ATP + UMP <=> ADP + UDP | cytosol | 2.7.4.4 | pyrH or ASN_RS06725 | -
Cytidine deaminase | Cytidine + H+ + H2O => Ammonium + Uridine | cytosol | 3.5.4.5 | cdd | -
Cytidylate kinase (CMP) | ATP + CMP <=> ADP + CDP | cytosol | 2.7.4.25 | ASN_RS06725 | -
Nucleoside-diphosphate kinase (ATP:CDP) | ATP + CDP <=> ADP + CTP | cytosol | 2.7.4.6 | ASN_RS00620 or ndk | -
Nucleoside triphosphate pyrophosphorylase (ctp) | CTP + H2O => CMP + H+ + Diphosphate | cytosol | 3.6.1.8 | mutT or mazG | -
Ribonucleoside-triphosphate reductase (CTP) (flavodoxin) | CTP + Flavodoxin (reduced) - obsolete => DCTP + H2O + Flavodoxin (oxidized) - obsolete | cytosol | - | - | -
DCTP deaminase | DCTP + H+ + H2O => DUTP + Ammonium | cytosol | 3.5.4.13 | dcd | -
DUTP diphosphatase | DUTP + H2O => DUMP + H+ + Diphosphate | cytosol | 3.6.1.23 | dut | -
Thymidylate synthase | DUMP + 5,10-Methylenetetrahydrofolate => 7,8-Dihydrofolate + DTMP | cytosol | 2.1.1.45 | ASN_RS01110 | -
DTMP kinase | ATP + DTMP <=> ADP + DTDP | cytosol | 2.7.4.9 | tmk | -
Nucleoside-diphosphate kinase (ATP:dTDP) | ATP + DTDP <=> ADP + DTTP | cytosol | 2.7.4.6 | ASN_RS00620 or ndk | -
Nucleoside triphosphate pyrophosphorylase (dttp) | DTTP + H2O => DTMP + H+ + Diphosphate | cytosol | 3.6.1.19 | mazG | -
Nucleoside-diphosphate kinase (ATP:dUDP) | ATP + DUDP <=> ADP + DUTP | cytosol | 2.7.4.6 | ASN_RS00620 or ndk | -
Nucleoside-diphosphate kinase (ATP:dCDP) | ATP + DCDP <=> ADP + DCTP | cytosol | 2.7.4.6 | ASN_RS00620 or ndk | -
Nucleoside triphosphate pyrophosphorylase (dctp) | DCTP + H2O => DCMP + H+ + Diphosphate | cytosol | 3.6.1.65 | mutT or mazG | -
Cytidylate kinase (dCMP) | ATP + DCMP <=> ADP + DCDP | cytosol | 2.7.4.25 | ASN_RS06725 | -
Ribonucleoside-diphosphate reductase (CDP) | CDP + Reduced thioredoxin => DCDP + H2O + Oxidized thioredoxin | cytosol | 1.17.4.1 | trxA or ASN_RS10185 | -
Deoxycytidine deaminase | Deoxycytidine + H+ + H2O => Deoxyuridine + Ammonium | cytosol | 3.5.4.5 | cdd | -
Deoxyuridine kinase (ATP:Deoxyuridine) | ATP + Deoxyuridine => ADP + DUMP + H+ | cytosol | 2.7.1.21 | - | -
GTP amine hydrolysis (spontaneous) | GTP + H+ + H2O => Ammonium + XTP | cytosol | - | none (spontaneous) | -
Nucleoside triphosphate pyrophosphorylase (xtp) | H2O + XTP => H+ + Diphosphate + Xanthosine 5'-phosphate | cytosol | 3.6.1.66 | rdgB | -
Guanine deaminase | Guanine + H+ + H2O => Ammonium + Xanthine | cytosol | 3.5.4.3 | guaD | -
Guanine phosphoribosyltransferase | Guanine + 5-Phospho-alpha-D-ribose 1-diphosphate => GMP + Diphosphate | cytosol | 2.4.2.8 | gpt or ASN_RS06565 | -
Guanylate kinase (GMP:ATP) | ATP + GMP <=> ADP + GDP | cytosol | 2.7.4.8 | gmk | -
Nucleoside-diphosphate kinase (ATP:GDP) | ATP + GDP <=> ADP + GTP | cytosol | 2.7.4.6 | ASN_RS00620 or ndk | -
Nucleoside-diphosphate kinase (ATP:UDP) | ATP + UDP <=> ADP + UTP | cytosol | 2.7.4.6 | ASN_RS00620 or ndk | -
Nucleoside triphosphate pyrophosphorylase (utp) | H2O + UTP => H+ + Diphosphate + UMP | cytosol | 3.6.1.8 | mazG | -
Nicotinate-nucleotide adenylyltransferase | ATP + H+ + Nicotinate D-ribonucleotide <=> Deamino-NAD+ + Diphosphate | cytosol | 2.7.7.18 | ASN_RS09100 | -
Nucleoside triphosphate pyrophosphorylase (gtp) | GTP + H2O => GMP + H+ + Diphosphate | cytosol | 3.6.1.8 | mutT or mazG or ASN_RS13315 | -
Nucleoside triphosphate pyrophosphorylase (atp) | ATP + H2O => AMP + H+ + Diphosphate | cytosol | 3.6.1.8 | mazG | -
Ribonucleoside-diphosphate reductase (ADP) | ADP + Reduced thioredoxin => DADP + H2O + Oxidized thioredoxin | cytosol | 1.17.4.1 | trxA or ASN_RS10185 | -
Deoxyadenylate kinase | ATP + DAMP <=> ADP + DADP | cytosol | 2.7.4.3 | ASN_RS00620 | -
Nucleoside-diphosphate kinase (ATP:dADP) | ATP + DADP <=> ADP + DATP | cytosol | 2.7.4.6 | ASN_RS00620 or ndk | -
Nucleoside triphosphate pyrophosphorylase (datp) | DATP + H2O => DAMP + H+ + Diphosphate | cytosol | 3.6.1.19 | mazG | -
Ribonucleoside-diphosphate reductase (GDP) | GDP + Reduced thioredoxin => DGDP + H2O + Oxidized thioredoxin | cytosol | 1.17.4.1 | trxA or ASN_RS10185 | -
Deoxyguanylate kinase (dGMP:ATP) | ATP + DGMP <=> ADP + DGDP | cytosol | 2.7.4.8 | gmk | -
Nucleoside-diphosphate kinase (ATP:dGDP) | ATP + DGDP <=> ADP + DGTP | cytosol | 2.7.4.6 | ASN_RS00620 or ndk | -
Nucleoside triphosphate pyrophosphorylase (dgtp) | DGTP + H2O => DGMP + H+ + Diphosphate | cytosol | 3.6.1.19 | mutT or mazG or ASN_RS13315 | -
Nucleoside triphosphate tripolyhydrolase | DGTP + H2O => Deoxyguanosine + Inorganic triphosphate | cytosol | 3.1.5.1 | ASN_RS04540 | -
Ribonucleoside-diphosphate reductase (UDP) | Reduced thioredoxin + UDP => DUDP + H2O + Oxidized thioredoxin | cytosol | 1.17.4.1 | trxA or ASN_RS10185 | -
Thymidine kinase (ATP:thymidine) | ATP + Thymidine => ADP + DTMP + H+ | cytosol | 2.7.1.21 | - | -
Xanthosine hydrolase | H2O + Xanthosine => D-Ribose + Xanthine | cytosol | 3.2.2.1 | ASN_RS15720 or WP_058989146.1 | -

Genes: ASN_RS11480, WP_058989379.1, ade, ASN_RS00620, ASN_RS06335, mutT, ASN_RS07095, ASN_RS13315, ASN_RS15860, ASN_RS06565, ASN_RS12595, ASN_RS08125, cdd, ASN_RS06725, dcd, gmk, tmk, dut, guaD, gpt, WP_025829252.1, ASN_RS00220, ASN_RS10420, ASN_RS10425, xdhB, xdhA, ASN_RS15720, WP_058989146.1, ndk, ASN_RS09100, mazG, rdgB, ASN_RS04540, ASN_RS12360, ASN_RS10415, ASN_RS12455, ASN_RS15005, trxA, ASN_RS10185, ASN_RS01110, pyrH, upp, WP_099048356.1